A KEGG organism pathway
Organism: Chlamydotis macqueenii (Macqueen's bustard) (Eukaryotes > Animals > Birds > other Neoaves)
Derived from the reference map by orthology, which does not show that the pathway is active here.

## Interactions and regulation (reference wiring, genes placed by orthology)
  Calcium cation activates CALM1 group (CALM1, CALML4, CALM2, 104477738 [CALM]).
  CALM1 group activates MYLK3 group (MYLK3, MYLK4, MYLK, 104475876 [MYLK]).
  MYLK3 group activates MYL9 by phosphorylation.
  AGT activates AGTR1.
  AGTR1 activates GNAQ/104483865 [GNA11] and GNA12/GNA13.
  GNAQ/104483865 [GNA11] activates PLA2G10 group (PLA2G10, PLA2G12B, PLA2G12A, PLA2G1B, PLA2G4F, PLA2G4A, PLA2G6, 104484482 [PLA2G], 104484485 [PLA2G], 104484486 [PLA2G], 104481870 [PLA2G], 104479676 [PLA2G4], 104479677 [PLA2G4], 104479783 [PLA2G4], 104487005 [PLA2G4], 104487006 [PLA2G4], 104477947 [PLA2G4], 104477948 [PLA2G4]) and PLCB4/PLCB2/PLCB1.
  PLA2G10 group activates Arachidonate.
  PLCB4/PLCB2/PLCB1 activates D-myo-Inositol 1,4,5-trisphosphate and Diacylglycerol.
  D-myo-Inositol 1,4,5-trisphosphate activates ITPR1/ITPR2/ITPR3.
  Diacylglycerol activates PRKCA/PRKCD/PRKCH.
  PRKCA/PRKCD/PRKCH activates BRAF/RAF1.
  BRAF/RAF1 activates MAP2K1/MAP2K2 by phosphorylation.
  MAP2K1/MAP2K2 activates MAPK1 by phosphorylation.
  MAPK1 activates CALD1/104480127 [CALD1] by phosphorylation.
  GNA12/GNA13 activates AVPR1B and ARHGEF12.
  AVPR1B activates GNAQ/104483865 [GNA11].
  ARHGEF12 activates 104478567 [RHOA].
  104478567 [RHOA] activates ROCK1/ROCK2.
  ROCK1/ROCK2 inhibits PPP1CB group (PPP1CB, PPP1CC, PPP1R12A, PPP1R12B).
  PPP1CB group inhibits MYL9 by dephosphorylation.
  L-Noradrenaline activates ADRA1A/ADRA1B/ADRA1D.
  ADRA1A/ADRA1B/ADRA1D activates GNAQ/104483865 [GNA11] and GNA12/GNA13.
  20-HETE inhibits KCNMA1/KCNMB1/KCNMB2.
  The complex of MYL9 + MYH10/MYH11/MYH9 binds ACTA2.
  EDN1/EDN2 activates EDNRA.
  EDNRA activates GNAQ/104483865 [GNA11] and GNA12/GNA13.
  Adenosine activates ADORA2A/104481973 [ADORA2B].
  ADORA2A/104481973 [ADORA2B] activates GNAS.
  GNAS activates ADCY5/ADCY7/ADCY9.
  ADCY5/ADCY7/ADCY9 activates 3',5'-Cyclic AMP.
  3',5'-Cyclic AMP activates PRKACB.
  PRKACB activates KCNMA1/KCNMB1/KCNMB2.
  PRKACB inhibits MYLK3 group and ITPR1/ITPR2/ITPR3.
  CALCB activates CALCRL/RAMP3.
  CALCRL/RAMP3 activates GNAS.
  14,15-EET/11,12-EET/8,9-EET activates KCNMA1/KCNMB1/KCNMB2.
  The complex of MYH10/MYH11/MYH9 + MYL9 dissociates from ACTA2.
  104484260 [NPPC]/104482594 [NPPC] activates 104473196 [NPR2].
  Nitric oxide activates GUCY1A1/GUCY1B1/104480780 [GUCY1B].
  GUCY1A1/GUCY1B1/104480780 [GUCY1B] activates 3',5'-Cyclic GMP.
  3',5'-Cyclic GMP activates PRKG1.
  PRKG1 activates KCNMA1/KCNMB1/KCNMB2 and PPP1CB group.
  PRKG1 activates IRAG1 by phosphorylation.
  IRAG1 inhibits ITPR1/ITPR2/ITPR3.

## Genes
  ADRA1A (104483214): alpha-1A adrenergic receptor [K04135]
  ADRA1B (104486719): alpha-1B adrenergic receptor [K04136]
  ADRA1D (104474783): alpha-1D adrenergic receptor-like [K04137]
  AGT (104476328): angiotensinogen [K09821]
  AGTR1 (104476158): type-1 angiotensin II receptor [K04166]
  EDN1 (104473495): endothelin-1 [K16366]
  EDN2 (104477837): endothelin-2 [K16367]
  EDNRA (104484187): endothelin-1 receptor isoform X1 [K04197]
  AVPR1B (104484733): vasopressin V1b receptor-like [K04227]
  GNAQ (104486506): guanine nucleotide-binding protein G(q) subunit alpha [K04634]
  104483865: guanine nucleotide-binding protein subunit alpha-11 [K04635]
  PLA2G10 (104483988): group 10 secretory phospholipase A2 [K01047; EC 3.1.1.4]
  PLA2G12B (104479548): group XIIB secretory phospholipase A2-like protein [K01047; EC 3.1.1.4]
  104484482: phospholipase A2, membrane associated-like [K01047; EC 3.1.1.4]
  104484485: group IIE secretory phospholipase A2-like [K01047; EC 3.1.1.4]
  104484486: basic phospholipase A2 homolog BaTX-like [K01047; EC 3.1.1.4]
  PLA2G12A (104476966): group XIIA secretory phospholipase A2 [K01047; EC 3.1.1.4]
  104481870: group 10 secretory phospholipase A2-like [K01047; EC 3.1.1.4]
  PLA2G1B (104478056): phospholipase A2 [K01047; EC 3.1.1.4]
  PLA2G4F (104478126): cytosolic phospholipase A2 zeta [K16342; EC 3.1.1.4]
  104479676: cytosolic phospholipase A2 epsilon-like [K16342; EC 3.1.1.4]
  104479677: cytosolic phospholipase A2 epsilon-like [K16342; EC 3.1.1.4]
  104479783: cytosolic phospholipase A2 beta-like [K16342; EC 3.1.1.4]
  PLA2G4A (104486295): cytosolic phospholipase A2 [K16342; EC 3.1.1.4]
  104487005: cytosolic phospholipase A2 epsilon-like [K16342; EC 3.1.1.4]
  104487006: cytosolic phospholipase A2 epsilon-like [K16342; EC 3.1.1.4]
  104477947: cytosolic phospholipase A2 epsilon-like [K16342; EC 3.1.1.4]
  104477948: cytosolic phospholipase A2 epsilon-like [K16342; EC 3.1.1.4]
  PLA2G6 (104481457): 85/88 kDa calcium-independent phospholipase A2 [K16343; EC 3.1.1.4]
  KCNMA1 (104476156): calcium-activated potassium channel subunit alpha-1 [K04936]
  KCNMB1 (104486171): calcium-activated potassium channel subunit beta-1 [K04937]
  KCNMB2 (104484513): calcium-activated potassium channel subunit beta-2 isoform X1 [K04938]
  CACNA1C (104487032): voltage-dependent L-type calcium channel subunit alpha-1C [K04850]
  CACNA1D (104482547): LOW QUALITY PROTEIN: voltage-dependent L-type calcium channel subunit alpha-1D [K04851]
  CACNA1S (104478656): voltage-dependent L-type calcium channel subunit alpha-1S [K04857]
  CALM1 (104483888): LOW QUALITY PROTEIN: calmodulin-A-like [K02183]
  CALML4 (104480571): calmodulin-like protein 4 [K02183]
  CALM2 (104485976): calmodulin [K02183]
  104477738: calmodulin, striated muscle [K02183]
  MYLK3 (104478194): myosin light chain kinase 3-like [K00907; EC 2.7.11.18]
  MYLK4 (104483543): myosin light chain kinase 3-like [K00907; EC 2.7.11.18]
  MYLK (104481707): myosin light chain kinase, smooth muscle isoform X1 [K00907; EC 2.7.11.18]
  104475876: LOW QUALITY PROTEIN: myosin light chain kinase, smooth muscle-like [K00907; EC 2.7.11.18]
  MYL9 (104484091): myosin regulatory light polypeptide 9-like [K12755]
  MYH10 (104483622): myosin-10 [K10352]
  MYH11 (104483634): LOW QUALITY PROTEIN: myosin-11 [K10352]
  MYH9 (104478743): myosin-9 [K10352]
  PLCB4 (104480585): 1-phosphatidylinositol 4,5-bisphosphate phosphodiesterase beta-4 [K05858; EC 3.1.4.11]
  PLCB2 (104485760): 1-phosphatidylinositol 4,5-bisphosphate phosphodiesterase beta-2 [K05858; EC 3.1.4.11]
  PLCB1 (104485890): 1-phosphatidylinositol 4,5-bisphosphate phosphodiesterase beta-1 [K05858; EC 3.1.4.11]
  ITPR1 (104487041): inositol 1,4,5-trisphosphate receptor type 1 [K04958]
  ITPR2 (104481042): inositol 1,4,5-trisphosphate receptor type 2 [K04959]
  ITPR3 (104481510): LOW QUALITY PROTEIN: inositol 1,4,5-trisphosphate receptor type 3-like [K04960]
  PRKCA (104477497): protein kinase C alpha type [K02677; EC 2.7.11.13]
  PRKCD (104485786): LOW QUALITY PROTEIN: protein kinase C delta type-like [K06068; EC 2.7.11.13]
  PRKCH (104487756): protein kinase C eta type [K18051; EC 2.7.11.13]
  BRAF (104479333): serine/threonine-protein kinase B-raf [K04365; EC 2.7.11.1]
  RAF1 (104477214): RAF proto-oncogene serine/threonine-protein kinase isoform X1 [K04366; EC 2.7.11.1]
  MAP2K1 (104484433): dual specificity mitogen-activated protein kinase kinase 1 [K04368; EC 2.7.12.2]
  MAP2K2 (104480033): dual specificity mitogen-activated protein kinase kinase 2 [K04369; EC 2.7.12.2]
  MAPK1 (104486553): mitogen-activated protein kinase 1 [K04371; EC 2.7.11.24]
  104480127: caldesmon-like [K12327]
  CALD1 (104477490): caldesmon [K12327]
  ACTA2 (104484133): actin, aortic smooth muscle isoform X1 [K12313]
  PPP1CB (104484801): serine/threonine-protein phosphatase PP1-beta catalytic subunit [K06269; EC 3.1.3.16]
  PPP1CC (104482198): LOW QUALITY PROTEIN: serine/threonine-protein phosphatase PP1-gamma catalytic subunit-like [K06269; EC 3.1.3.16]
  PPP1R12A (104476702): protein phosphatase 1 regulatory subunit 12A [K06270]
  PPP1R12B (104483409): protein phosphatase 1 regulatory subunit 12B-like [K12329]
  GNA12 (104475831): LOW QUALITY PROTEIN: guanine nucleotide-binding protein subunit alpha-12 [K04346]
  GNA13 (104476698): guanine nucleotide-binding protein subunit alpha-13 [K04639]
  ARHGEF12 (104480771): rho guanine nucleotide exchange factor 12 [K07532]
  104478567: transforming protein RhoA [K04513]
  ROCK1 (104486585): rho-associated protein kinase 1 [K04514; EC 2.7.11.39]
  ROCK2 (104483597): rho-associated protein kinase 2 [K17388; EC 2.7.11.39]
  ADORA2A (104474934): adenosine receptor A2a-like [K04266]
  104481973: adenosine receptor A2b [K04267]
  CALCB (104482879): calcitonin isoform X1 [K12332]
  CALCRL (104480735): calcitonin gene-related peptide type 1 receptor [K04577]
  RAMP3 (104473487): receptor activity-modifying protein 3 [K08449]
  GNAS (104482285): guanine nucleotide-binding protein G(olf) subunit alpha [K04632]
  ADCY5 (104476957): adenylate cyclase type 5 [K08045; EC 4.6.1.1]
  ADCY7 (104479655): adenylate cyclase type 7 [K08047; EC 4.6.1.1]
  ADCY9 (104477171): adenylate cyclase type 9 [K08049; EC 4.6.1.1]
  PRKACB (104474549): cAMP-dependent protein kinase catalytic subunit beta [K04345; EC 2.7.11.11]
  104475468: natriuretic peptides A isoform X1 [K12334]
  104484260: C-type natriuretic peptide 2-like [K12336]
  104482594: C-type natriuretic peptide 1-like [K12336]
  104473196: atrial natriuretic peptide receptor 1-like [K12324; EC 4.6.1.2]
  PRKG1 (104481119): cGMP-dependent protein kinase 1 [K07376; EC 2.7.11.12]
  IRAG1 (104473951): protein MRVI1 [K12337]
  GUCY1A1 (104485359): guanylate cyclase soluble subunit alpha-3 isoform X1 [K12318; EC 4.6.1.2]
  GUCY1B1 (104485299): guanylate cyclase soluble subunit beta-1 isoform X1 [K12319; EC 4.6.1.2]
  104480780: guanylate cyclase soluble subunit beta-2-like [K12319; EC 4.6.1.2]

This pathway is Vascular smooth muscle contraction - Chlamydotis macqueenii (Macqueen's bustard).
KEGG pathway cmac04270
Class: Organismal Systems > Circulatory system
